Organism: Desulfosporosinus metallidurans. Proteins placed by automatic annotation (unreviewed entries).

Sub-pathway: L-homoserine from L-aspartate
Step 1 of 3: aspartate kinase (EC 2.7.2.4). Genes: DSOL_4747 (A0A1Q8QI22)
  L-aspartate + ATP = 4-phospho-L-aspartate + ADP [RHEA:23776]
Step 2 of 3: aspartate-semialdehyde dehydrogenase (EC 1.2.1.11). Genes: asd (DSOL_4748, A0A1Q8QI54)
  L-aspartate 4-semialdehyde + phosphate + NADP(+) = 4-phospho-L-aspartate + NADPH + H(+) [RHEA:24284]
Step 3 of 3: homoserine dehydrogenase (EC 1.1.1.3). Genes: DSOL_1209 (A0A1Q8QZI2)
  L-homoserine + NADP(+) = L-aspartate 4-semialdehyde + NADPH + H(+) [RHEA:15761]

Sub-pathway: L-methionine from L-homocysteine (MetH route)
Step 1 of 1: methionine synthase (EC 2.1.1.13). Genes: DSOL_0848 (A0A1Q8R0N9)
  (6S)-5-methyl-5,6,7,8-tetrahydrofolate + L-homocysteine = (6S)-5,6,7,8-tetrahydrofolate + L-methionine [RHEA:11172]

Sub-pathway: O-acetyl-L-homoserine from L-homoserine
Step 1 of 1: homoserine O-acetyltransferase (EC 2.3.1.31). Genes: metAA (DSOL_0972, A0A1Q8R102)
  L-homoserine + acetyl-CoA = O-acetyl-L-homoserine + CoA [RHEA:13701]

Pathway: L-methionine biosynthesis via de novo pathway (amino-acid biosynthesis) in Desulfosporosinus metallidurans.
